Isoquinoline alkaloid biosynthesis - Amborella trichopoda
KEGG pathway atr00950
Organism: Amborella trichopoda (Eukaryotes > Plants > Basal angiosperms > Amborella family)
The steps and any description are KEGG's general ones. This genome's genes are matched to them by orthology.
Class: Metabolism > Biosynthesis of other secondary metabolites

[Reactions]
- (S)-Norcoclaurine => (S)-Coclaurine. S-Adenosyl-L-methionine + (S)-Norcoclaurine <=> S-Adenosyl-L-homocysteine + (S)-Coclaurine (R05123, EC 2.1.1.128). Catalysed by (RS)-norcoclaurine 6-O-methyltransferase: 18448090.
- (S)-Norlaudanosoline => (S)-6-O-Methylnorlaudanosoline. S-Adenosyl-L-methionine + (S)-Norlaudanosoline <=> S-Adenosyl-L-homocysteine + (S)-6-O-Methylnorlaudanosoline (R05214, EC 2.1.1.128). Catalysed by (RS)-norcoclaurine 6-O-methyltransferase: 18448090.
- Dopamine => 3,4-Dihydroxyphenylacetaldehyde. Dopamine + H2O + Oxygen <=> 3,4-Dihydroxyphenylacetaldehyde + Ammonia + Hydrogen peroxide (R04300, EC 1.4.3.21). Catalysed by primary-amine oxidase: 18435143, 18447660.
- 3,4-Dihydroxy-L-phenylalanine => Dopamine. 3,4-Dihydroxy-L-phenylalanine <=> Dopamine + CO2 (R02080, EC 4.1.1.28). Catalysed by aromatic-L-amino-acid/L-tryptophan decarboxylase: 18427198, 18427200, AAS (18444147).
- L-Tyrosine => 3-(4-Hydroxyphenyl)pyruvate. L-Tyrosine + 2-Oxoglutarate <=> 3-(4-Hydroxyphenyl)pyruvate + L-Glutamate (R00734, EC 2.6.1.1, 2.6.1.5). Catalysed by aspartate aminotransferase, chloroplastic: ASP5 (18438519); tyrosine aminotransferase: 18425344; aspartate aminotransferase, cytoplasmic: 18426621; aspartate aminotransferase, mitochondrial: ASP1 (18426336); bifunctional aspartate aminotransferase and glutamate/aspartate-prephenate aminotransferase: AAT (18422116).
- L-Tyrosine => Tyramine. L-Tyrosine <=> Tyramine + CO2 (R00736, EC 4.1.1.28). Catalysed by aromatic-L-amino-acid/L-tryptophan decarboxylase: 18427198, 18427200, AAS.
